Organism: Tripterygium wilfordii
Source: MapMan bin assignment (PLAZA 5.0)

Genes assigned to this bin (3):
- TWI14G1033
- TWI36G0668
- TWI75G0713

MapMan bin: Protein biosynthesis > translation initiation > Pre-Initiation Complex (PIC) module > eIF1 PIC assembly factor activity > assembly factor (eIF1A)
Identifier: 17.4.1.1.2
Parent bin: Protein biosynthesis > translation initiation > Pre-Initiation Complex (PIC) module > eIF1 PIC assembly factor activity
